A KEGG organism pathway
Organism: Chryseobacterium nepalense (Prokaryotes > Bacteria > Bacteroidota > Chryseobacterium)
The steps and any description are KEGG's general ones. This genome's genes are matched to them by orthology.

Reaction sequence 1
Step 1: Phosphoenolpyruvate + CO2 => Oxaloacetate. Orthophosphate + Oxaloacetate <=> H2O + Phosphoenolpyruvate + CO2 (R00345, EC 4.1.1.31). Catalysed by phosphoenolpyruvate carboxylase: M0D58_00210.
Step 2: Oxaloacetate => (S)-Malate. (S)-Malate + NAD+ <=> Oxaloacetate + NADH + H+ (R00342, EC 1.1.1.37). Catalysed by malate dehydrogenase: M0D58_15840.

Reaction sequence 2 (genes listed for only part of it)
Step 1: CO2 + D-Ribulose 1,5-bisphosphate => 3-Phospho-D-glycerate. Reaction R00024. No gene is listed for this step.
Step 2: 3-Phospho-D-glycerate => 3-Phospho-D-glyceroyl phosphate. ATP + 3-Phospho-D-glycerate <=> ADP + 3-Phospho-D-glyceroyl phosphate (R01512, EC 2.7.2.3). Catalysed by phosphoglycerate kinase: M0D58_11180.
Step 3: 3-Phospho-D-glyceroyl phosphate => D-Glyceraldehyde 3-phosphate. D-Glyceraldehyde 3-phosphate + Orthophosphate + NAD+ <=> 3-Phospho-D-glyceroyl phosphate + NADH + H+ (R01061, EC 1.2.1.12). Catalysed by glyceraldehyde 3-phosphate dehydrogenase (phosphorylating): gap (M0D58_08270).
Step 4: D-Glyceraldehyde 3-phosphate <=> Glycerone phosphate (R01015, EC 5.3.1.1). Catalysed by triosephosphate isomerase (TIM): tpiA (M0D58_17270).
Step 5: D-Glyceraldehyde 3-phosphate + Glycerone phosphate => D-Fructose 1,6-bisphosphate. D-Fructose 1,6-bisphosphate <=> Glycerone phosphate + D-Glyceraldehyde 3-phosphate (R01068, EC 4.1.2.13). Catalysed by fructose-bisphosphate aldolase, class II: fbaA (M0D58_10860).
Step 6: D-Fructose 1,6-bisphosphate => D-Fructose 6-phosphate. D-Fructose 1,6-bisphosphate + H2O <=> D-Fructose 6-phosphate + Orthophosphate (R00762, EC 3.1.3.11). Catalysed by fructose-1,6-bisphosphatase I: fbp (M0D58_16215).
Step 7: D-Fructose 6-phosphate + D-Glyceraldehyde 3-phosphate <=> D-Erythrose 4-phosphate + D-Xylulose 5-phosphate (R01067, EC 2.2.1.1). Catalysed by transketolase: M0D58_07170, M0D58_07175.
Step 8: D-Erythrose 4-phosphate + Glycerone phosphate => Sedoheptulose 1,7-bisphosphate. Sedoheptulose 1,7-bisphosphate <=> Glycerone phosphate + D-Erythrose 4-phosphate (R01829, EC 4.1.2.13). Catalysed by fructose-bisphosphate aldolase, class II: fbaA.
Step 9: From the product of step 7: D-Erythrose 4-phosphate + D-Fructose 6-phosphate => Sedoheptulose 7-phosphate + D-Glyceraldehyde 3-phosphate. Sedoheptulose 7-phosphate + D-Glyceraldehyde 3-phosphate <=> D-Erythrose 4-phosphate + D-Fructose 6-phosphate (R08575, EC 2.2.1.2). Catalysed by transaldolase: fsa (M0D58_03970).
Step 10: From the product of step 8: Sedoheptulose 1,7-bisphosphate => Sedoheptulose 7-phosphate. Reaction R01845. No gene is listed for this step.
Step 11: Sedoheptulose 7-phosphate + D-Glyceraldehyde 3-phosphate <=> D-Ribose 5-phosphate + D-Xylulose 5-phosphate (R01641, EC 2.2.1.1). Catalysed by transketolase: M0D58_07170, M0D58_07175.
Step 12: D-Ribose 5-phosphate <=> D-Ribulose 5-phosphate (R01056, EC 5.3.1.6). Catalysed by ribose 5-phosphate isomerase B: rpiB (M0D58_11185).
Step 13: From the product of step 11: D-Xylulose 5-phosphate => D-Ribulose 5-phosphate. D-Ribulose 5-phosphate <=> D-Xylulose 5-phosphate (R01529, EC 5.1.3.1). Catalysed by ribulose-phosphate 3-epimerase: rpe (M0D58_02255).
Step 14: D-Ribulose 5-phosphate => D-Ribulose 1,5-bisphosphate. Reaction R01523. No gene is listed for this step.

Further reactions
- Oxaloacetate => Phosphoenolpyruvate. ATP + Oxaloacetate <=> ADP + Phosphoenolpyruvate + CO2 (R00341, EC 4.1.1.49). Catalysed by phosphoenolpyruvate carboxykinase (ATP): pckA (M0D58_12915).
- (S)-Malate <=> Pyruvate + CO2. (S)-Malate + NADP+ <=> Pyruvate + CO2 + NADPH + H+ (R00216, EC 1.1.1.40). Catalysed by malate dehydrogenase (oxaloacetate-decarboxylating)(NADP+): M0D58_14080.

Name of this pathway: Carbon fixation in photosynthetic organisms - Chryseobacterium nepalense
KEGG pathway cnp00710
Class: Metabolism > Energy metabolism

Modules complete in this genome
- CAM (Crassulacean acid metabolism), dark (M00168)
